N(7)-methylguanine-tRNA biosynthesis in Jonesia denitrificans DSM 20603

Class: tRNA modification. Proteins placed by automatic annotation (unreviewed entries).

Member: tRNA (guanine(46)-N(7))-methyltransferase (EC 2.1.1.33). Genes: trmB (Jden_0893, C7R2I4)
  guanosine(46) in tRNA + S-adenosyl-L-methionine = N(7)-methylguanosine(46) in tRNA + S-adenosyl-L-homocysteine [RHEA:42708]
